Organism: Providencia rustigianii DSM 4541. Proteins placed by automatic annotation (unreviewed entries).

Sub-pathway: glycine from L-threonine
Step 1 of 2: L-threonine 3-dehydrogenase (EC 1.1.1.103). Genes: tdh (PROVRUST_08204, D1P7I3)
  L-threonine + NAD(+) = (2S)-2-amino-3-oxobutanoate + NADH + H(+) [RHEA:13161]
Step 2 of 2: glycine C-acetyltransferase (EC 2.3.1.29). Genes: kbl (PROVRUST_08203, D1P7I2)
  glycine + acetyl-CoA = (2S)-2-amino-3-oxobutanoate + CoA [RHEA:20736]

Pathway: L-threonine degradation via oxydo-reductase pathway (amino-acid degradation) in Providencia rustigianii DSM 4541.
